Organism: Marchantia polymorpha
Source: MapMan bin assignment (MapMan store resource 538)

Genes assigned to this bin (1):
- mapoly0089s0013

MapMan bin: Secondary metabolism > betaines > glycinebetaine biosynthesis > choline monooxygenase
Identifier: 9.3.1.1
Parent bin: Secondary metabolism > betaines > glycinebetaine biosynthesis
